One subsystem of EMBL GEMs Nonomuraea maritima CGMCC 4 5681, a genome-scale metabolic model of Nonomuraea maritima CGMCC 4 5681: 11 reactions and 16 genes.
The model file names no subsystems; reactions are grouped by the subsystem or pathway that their identifiers have in BiGG, VMH, KEGG or MetaCyc, so a group may be only a fragment of its pathway.

- Nicotinamide adenine dinucleotide phosphate + Beta D glucose 6 phosphate => 6-phospho-D-glucono-1,5-lactone + H+ + Nicotinamide adenine dinucleotide phosphate - reduced in the cytosol. Beta-D-Glucose-6-phosphate NADP+ 1-oxoreductase (EC 1.1.1.49), encoded by WP_090761557.1.
- D-Glucose 6-phosphate + Nicotinamide adenine dinucleotide phosphate <=> 6-phospho-D-glucono-1,5-lactone + H+ + Nicotinamide adenine dinucleotide phosphate - reduced in the cytosol. Glucose 6-phosphate dehydrogenase (EC 1.1.1.49), encoded by WP_090760923.1 or WP_090761444.1 or WP_090761557.1 or WP_090764966.1.
- 6-phospho-D-glucono-1,5-lactone + H2O => 6-Phospho-D-gluconate + H+ in the cytosol. 6-phosphogluconolactonase (EC 3.1.1.31), encoded by WP_090765541.1.
- 6-Phospho-D-gluconate => 2-Dehydro-3-deoxy-D-gluconate 6-phosphate + H2O in the cytosol. 6-phosphogluconate dehydratase (EC 4.2.1.12), encoded by WP_090761203.1.
- 2-Dehydro-3-deoxy-D-gluconate 6-phosphate => Glyceraldehyde 3-phosphate + Pyruvate in the cytosol. 2-dehydro-3-deoxy-phosphogluconate aldolase (EC 4.1.2.55), encoded by WP_090761172.1 or WP_090761199.1.
- Glyceraldehyde 3-phosphate + Sedoheptulose 7-phosphate <=> D-Erythrose 4-phosphate + D-Fructose 6-phosphate in the cytosol. Transaldolase (EC 2.2.1.2), encoded by WP_090764971.1 or WP_090770831.1.
- D-Erythrose 4-phosphate + D-Xylulose 5-phosphate <=> D-Fructose 6-phosphate + Glyceraldehyde 3-phosphate in the cytosol. Transketolase (EC 2.2.1.1), encoded by WP_090764974.1.
- Alpha-D-Ribose 5-phosphate + D-Xylulose 5-phosphate <=> Glyceraldehyde 3-phosphate + Sedoheptulose 7-phosphate in the cytosol. Transketolase (EC 2.2.1.1), encoded by WP_090764974.1.
- 6-Phospho-D-gluconate + Nicotinamide adenine dinucleotide phosphate => CO2 + Nicotinamide adenine dinucleotide phosphate - reduced + D-Ribulose 5-phosphate in the cytosol. Phosphogluconate dehydrogenase (EC 1.1.1.44), encoded by WP_090771025.1 or WP_090773443.1.
- D-Ribulose 5-phosphate <=> D-Xylulose 5-phosphate in the cytosol. Ribulose 5-phosphate 3-epimerase (EC 5.1.3.1), encoded by WP_090771942.1.
- Alpha-D-Ribose 5-phosphate <=> D-Ribulose 5-phosphate in the cytosol. Ribose-5-phosphate isomerase (EC 5.3.1.6), encoded by WP_090759990.1 or WP_090773643.1.

Subsystem: Pentose phosphate pathway